# Histidine metabolism - Pectobacterium cacticida
KEGG pathway pcac00340
Organism: Pectobacterium cacticida (Prokaryotes > Bacteria > Enterobacteria > Pectobacterium)
The steps and any description are KEGG's general ones. This genome's genes are matched to them by orthology.
Class: Metabolism > Amino acid metabolism

Histidine biosynthesis, PRPP => histidine (module M00026, complete in this genome):
1. 5-Phospho-alpha-D-ribose 1-diphosphate <=> 1-(5-Phospho-D-ribosyl)-ATP. 1-(5-Phospho-D-ribosyl)-ATP + Diphosphate <=> ATP + 5-Phospho-alpha-D-ribose 1-diphosphate (R01071, EC 2.4.2.17). Catalysed by ATP phosphoribosyltransferase: hisG (OI450_07610).
2. 1-(5-Phospho-D-ribosyl)-ATP => Phosphoribosyl-AMP. 1-(5-Phospho-D-ribosyl)-ATP + H2O <=> Phosphoribosyl-AMP + Diphosphate (R04035, EC 3.6.1.31). Catalysed by phosphoribosyl-AMP cyclohydrolase / phosphoribosyl-ATP pyrophosphohydrolase: hisIE (OI450_07575).
3. Phosphoribosyl-AMP => 5-(5-Phospho-D-ribosylaminoformimino)-1-(5-phosphoribosyl)-imidazole-4-carboxamide. Phosphoribosyl-AMP + H2O <=> 5-(5-Phospho-D-ribosylaminoformimino)-1-(5-phosphoribosyl)-imidazole-4-carboxamide (R04037, EC 3.5.4.19). Catalysed by phosphoribosyl-AMP cyclohydrolase / phosphoribosyl-ATP pyrophosphohydrolase: hisIE.
4. 5-(5-Phospho-D-ribosylaminoformimino)-1-(5-phosphoribosyl)-imidazole-4-carboxamide <=> N-(5'-Phospho-D-1'-ribulosylformimino)-5-amino-1-(5''-phospho-D-ribosyl)-4-imidazolecarboxamide (R04640, EC 5.3.1.16). Catalysed by phosphoribosylformimino-5-aminoimidazole carboxamide ribotide isomerase: hisA (OI450_07585).
5. N-(5'-Phospho-D-1'-ribulosylformimino)-5-amino-1-(5''-phospho-D-ribosyl)-4-imidazolecarboxamide => D-erythro-1-(Imidazol-4-yl)glycerol 3-phosphate. N-(5'-Phospho-D-1'-ribulosylformimino)-5-amino-1-(5''-phospho-D-ribosyl)-4-imidazolecarboxamide + L-Glutamine <=> D-erythro-1-(Imidazol-4-yl)glycerol 3-phosphate + 1-(5'-Phosphoribosyl)-5-amino-4-imidazolecarboxamide + L-Glutamate (R04558, EC 4.3.2.10). Catalysed by imidazole glycerol-phosphate synthase subunit HisF: hisF (OI450_07580); imidazole glycerol-phosphate synthase subunit HisH: hisH (OI450_07590).
6. D-erythro-1-(Imidazol-4-yl)glycerol 3-phosphate => 3-(Imidazol-4-yl)-2-oxopropyl phosphate. D-erythro-1-(Imidazol-4-yl)glycerol 3-phosphate <=> 3-(Imidazol-4-yl)-2-oxopropyl phosphate + H2O (R03457, EC 4.2.1.19). Catalysed by imidazoleglycerol-phosphate dehydratase / histidinol-phosphatase: hisB (OI450_07595).
7. 3-(Imidazol-4-yl)-2-oxopropyl phosphate <=> L-Histidinol phosphate. L-Histidinol phosphate + 2-Oxoglutarate <=> 3-(Imidazol-4-yl)-2-oxopropyl phosphate + L-Glutamate (R03243, EC 2.6.1.9). Catalysed by histidinol-phosphate aminotransferase: hisC (OI450_07600), OI450_09460, hisC (OI450_15065).
8. L-Histidinol phosphate => L-Histidinol. L-Histidinol phosphate + H2O <=> L-Histidinol + Orthophosphate (R03013, EC 3.1.3.15). Catalysed by imidazoleglycerol-phosphate dehydratase / histidinol-phosphatase: hisB.
9. L-Histidinol => L-Histidinal. L-Histidinol + NAD+ <=> L-Histidinal + NADH + H+ (R03012, EC 1.1.1.23). Catalysed by histidinol dehydrogenase: hisD (OI450_07605).
10. L-Histidinal => L-Histidine. L-Histidinal + H2O + NAD+ <=> L-Histidine + NADH + H+ (R01163, EC 1.1.1.23). Catalysed by histidinol dehydrogenase: hisD.

Histidine degradation, histidine => N-formiminoglutamate => glutamate (module M00045, complete in this genome):
1. L-Histidine => Urocanate. L-Histidine <=> Urocanate + Ammonia (R01168, EC 4.3.1.3). Catalysed by histidine ammonia-lyase: hutH (OI450_15075).
2. Urocanate => 4-Imidazolone-5-propanoate. 4-Imidazolone-5-propanoate <=> Urocanate + H2O (R02914, EC 4.2.1.49). Catalysed by urocanate hydratase: OI450_15070.
3. 4-Imidazolone-5-propanoate => N-Formimino-L-glutamate. 4-Imidazolone-5-propanoate + H2O <=> N-Formimino-L-glutamate (R02288, EC 3.5.2.7). Catalysed by imidazolonepropionase: hutI (OI450_15105).
4. N-Formimino-L-glutamate => N-Formyl-L-glutamate. N-Formimino-L-glutamate + H2O <=> N-Formyl-L-glutamate + Ammonia (R02286, EC 3.5.3.13). Catalysed by formimidoylglutamate deiminase: OI450_10530.
5. N-Formyl-L-glutamate => L-Glutamate. N-Formyl-L-glutamate + H2O <=> Formate + L-Glutamate (R00525, EC 3.5.1.68). Catalysed by N-formylglutamate deformylase: hutG (OI450_10535).

Modules complete in this genome:
* Histidine biosynthesis, PRPP => histidine (M00026)
* Histidine degradation, histidine => N-formiminoglutamate => glutamate (M00045)
